One subsystem of EMBL GEMs Bartonella taylorii 8TBB, a genome-scale metabolic model of Bartonella taylorii 8TBB: 5 reactions and 3 genes.
The model file names no subsystems; reactions are grouped by the subsystem or pathway that their identifiers have in BiGG, VMH, KEGG or MetaCyc, so a group may be only a fragment of its pathway.

1. Hydroxymethylpyrimidine kinase (CTP)
   4-Amino-5-hydroxymethyl-2-methylpyrimidine + CTP -> 4-Amino-2-methyl-5-phosphomethylpyrimidine + CDP + H+  (cytosol)
   Genes: WP_004860985.1

2. Hydroxymethylpyrimidine kinase (UTP)
   4-Amino-5-hydroxymethyl-2-methylpyrimidine + UTP -> 4-Amino-2-methyl-5-phosphomethylpyrimidine + H+ + UDP  (cytosol)
   Genes: WP_004860985.1

3. Hydroxymethylpyrimidine kinase (GTP)
   4-Amino-5-hydroxymethyl-2-methylpyrimidine + GTP -> 4-Amino-2-methyl-5-phosphomethylpyrimidine + GDP + H+  (cytosol)
   Genes: WP_004860985.1

4. 2C-methyl-D-erythritol 2,4 cyclodiphosphate dehydratase
   2-C-methyl-D-erythritol 2,4-cyclodiphosphate + H+ + Ferredoxin (reduced form 4:2) -> 1-hydroxy-2-methyl-2-(E)-butenyl 4-diphosphate + H2O + Ferredoxin (oxidized form 4:2)  (cytosol)
   Genes: WP_004857800.1

5. Phosphopantothenate-cysteine ligase, EC 6.3.2.5
   D-4'-Phosphopantothenate + CTP + L-Cysteine -> N-((R)-4-Phosphopantothenoyl)-L-cysteine + CDP + H+ + Phosphate  (cytosol)
   Genes: WP_004858135.1

Genes: WP_004860985.1, WP_004857800.1, WP_004858135.1

Subsystem: Vitamins and Cofactor Biosynthesis